# Quorum sensing - Pseudomonas umsongensis
KEGG pathway pum02024
Organism: Pseudomonas umsongensis (Prokaryotes > Bacteria > other Gammaproteobacteria > Pseudomonas)
Derived from the reference map by orthology, which does not show that the pathway is active here.
Only part of this genome's gene assignments is listed here.
Class: Cellular Processes > Cellular community - prokaryotes

Genes
ribA (HGP31_27890): GTP cyclohydrolase II [K01497; EC 3.5.4.25]
HGP31_16950: 3-deoxy-7-phosphoheptulonate synthase [K01626; EC 2.5.1.54]
HGP31_21325: 3-deoxy-7-phosphoheptulonate synthase class II [K01626; EC 2.5.1.54]
HGP31_21425: 3-deoxy-7-phosphoheptulonate synthase [K01626; EC 2.5.1.54]
HGP31_28415: anthranilate synthase component I [K01657; EC 4.1.3.27]
HGP31_28405: aminodeoxychorismate/anthranilate synthase component II [K01658; EC 4.1.3.27]
HGP31_06615: long-chain-fatty-acid--CoA ligase [K01897; EC 6.2.1.3]
HGP31_06620: long-chain fatty acid--CoA ligase [K01897; EC 6.2.1.3]
HGP31_24175: AMP-binding protein [K01897; EC 6.2.1.3]
HGP31_18735: ABC transporter ATP-binding protein [K01995]
HGP31_03045: ABC transporter ATP-binding protein [K01996]
livM (HGP31_03035): high-affinity branched-chain amino acid ABC transporter permease LivM [K01998]
HGP31_25190: ABC transporter permease [K02053]
HGP31_12965: ABC transporter permease [K02054]
HGP31_23445: extracellular solute-binding protein [K02055]
HGP31_25200: extracellular solute-binding protein [K02055]
secA (HGP31_25030): preprotein translocase subunit SecA [K03070; EC 7.4.2.8]
secB (HGP31_01955): protein-export chaperone SecB [K03071]
secE (HGP31_28270): preprotein translocase subunit SecE [K03073]
secG (HGP31_04090): preprotein translocase subunit SecG [K03075]
secY (HGP31_28105): preprotein translocase subunit SecY [K03076]
ffh (HGP31_05550): signal recognition particle protein [K03106; EC 3.6.5.4]
ftsY (HGP31_29455): signal recognition particle-docking protein FtsY [K03110]
yajC (HGP31_05285): preprotein translocase subunit YajC [K03210]
yidC (HGP31_00595): membrane protein insertase YidC [K03217]
hfq (HGP31_02875): host factor-I protein [K03666]
HGP31_13640: HAMP domain-containing protein [K07645; EC 2.7.13.3]
HGP31_22435: two-component sensor histidine kinase [K07645; EC 2.7.13.3]
HGP31_00890: transcriptional repressor [K09823]
ribD (HGP31_27930): bifunctional diaminohydroxyphosphoribosylaminopyrimidine deaminase/5-amino-6-(5-phosphoribosylamino)uracil reductase RibD [K11752; EC 3.5.4.26, 1.1.1.193]
HGP31_04885: efflux transporter outer membrane subunit [K18139]
HGP31_20400: efflux transporter outer membrane subunit [K18139]
